Protein export - Kangiella geojedonensis
KEGG pathway kge03060
Organism: Kangiella geojedonensis (Prokaryotes > Bacteria > other Gammaproteobacteria > Kangiella)
Genes are placed on KEGG's reference pathway by orthology. The organism may not use every step.
Class: Genetic Information Processing > Folding, sorting and degradation

The protein export is the active transport of proteins from the cytoplasm to the exterior of the cell, or to the periplasmic compartment in Gram-negative bacteria. The sec dependent pathway is the general protein export system that transports newly synthesized proteins into or across the cell membrane. The translocation channel is formed from a conserved trimeric membrane protein complex, called the Sec61/SecY complex. The twin-arginine translocation (Tat) pathway is another protein transport system that transports folded proteins in bacteria, archaea, and chloroplasts. Many Tat systems comprise three functionally different membrane proteins, TatA, TatB, and TatC, but TatA and TatE seem to have overlapping functions, with TatA having by far the more important role.

[Genes]
- TQ33_0228: Preprotein translocase, SecG subunit [K03075]
- TQ33_0300: Protein-export protein SecB [K03071]
- TQ33_0328: twin-arginine protein translocation system subunit TatC [K03118]
- TQ33_0329: Sec-independent protein translocase protein TatB [K03117]
- TQ33_0330: hypothetical protein [K03116]
- TQ33_1239: preprotein translocase subunit SecF [K03074]
- TQ33_1240: Protein translocase subunit SecD [K03072]
- TQ33_1241: preprotein translocase subunit YajC [K03210]
- TQ33_1336: Lipoprotein signal peptidase [K03101; EC 3.4.23.36]
- TQ33_1494: signal recognition particle protein Srp54 [K03106; EC 3.6.5.4]
- TQ33_1628: Signal peptidase I [K03100; EC 3.4.21.89]
- TQ33_1689: preprotein translocase subunit SecA [K03070; EC 7.4.2.8]
- TQ33_1907: Protein translocase subunit SecY [K03076]
- TQ33_1949: Protein translocase subunit SecE [K03073]
- TQ33_2205: Signal recognition particle receptor FtsY [K03110]
- TQ33_2280: Membrane protein insertase YidC [K03217]
